Ribosome - Petromyzon marinus (sea lamprey)
KEGG pathway pmrn03010
Organism: Petromyzon marinus (sea lamprey) (Eukaryotes > Animals > other Vertebrates > Jawless fishes)
Derived from the reference map by orthology, which does not show that the pathway is active here.
Class: Genetic Information Processing > Translation

## Genes
* 116942224: 5.8S ribosomal RNA [K01986]
* MRPL1 (116950962): large subunit ribosomal protein L1 [K02863]
* MRPL10 (116940947): large subunit ribosomal protein L10 [K02864]
* RPL10A (116945512): large subunit ribosomal protein L10Ae [K02865]
* 103091720: large subunit ribosomal protein L10e [K02866]
* MRPL11 (116947756): large subunit ribosomal protein L11 [K02867]
* RPL11 (103091761): large subunit ribosomal protein L11e [K02868]
* RPL12 (116955297): large subunit ribosomal protein L12e [K02870]
* RPL13A (116952890): large subunit ribosomal protein L13Ae [K02872]
* RPL13 (116954054): large subunit ribosomal protein L13e [K02873]
* MRPL14 (116948272): large subunit ribosomal protein L14 [K02874]
* RPL14 (116957013): large subunit ribosomal protein L14e [K02875]
* MRPL15 (116951619): large subunit ribosomal protein L15 [K02876]
* RPL15 (103091755): large subunit ribosomal protein L15e [K02877]
* MRPL16 (116950117): large subunit ribosomal protein L16 [K02878]
* MRPL17 (116955131): large subunit ribosomal protein L17 [K02879]
* RPL17 (103091681): large subunit ribosomal protein L17e [K02880]
* MRPL18 (116939276): large subunit ribosomal protein L18 [K02881]
* RPL18A (116942437): large subunit ribosomal protein L18Ae [K02882]
* 116947409: large subunit ribosomal protein L18Ae [K02882]
* RPL18 (103091754): large subunit ribosomal protein L18e [K02883]
* RPL19 (103091792): large subunit ribosomal protein L19e [K02885]
* MRPL2 (116939797): large subunit ribosomal protein L2 [K02886]
* MRPL20 (116946963): large subunit ribosomal protein L20 [K02887]
* MRPL21 (116939904): large subunit ribosomal protein L21 [K02888]
* RPL21 (116942834): large subunit ribosomal protein L21e [K02889]
* MRPL22 (116954605): large subunit ribosomal protein L22 [K02890]
* RPL22 (116946851): large subunit ribosomal protein L22e [K02891]
* MRPL23 (116944402): large subunit ribosomal protein L23 [K02892]
* RPL23A (116957565): large subunit ribosomal protein L23Ae [K02893]
* RPL23 (116937689): large subunit ribosomal protein L23e [K02894]
* MRPL24 (116955000): large subunit ribosomal protein L24 [K02895]
* RSL24D1 (116937165): large subunit ribosomal protein L24e [K02896]
* 116952587: large subunit ribosomal protein L24e [K02896]
* RPL24 (116956658): large subunit ribosomal protein L24e [K02896]
* 116941435: large subunit ribosomal protein L26e [K02898]
* MRPL27 (116955126): large subunit ribosomal protein L27 [K02899]
* RPL27A (116937798): large subunit ribosomal protein L27Ae [K02900]
* RPL27 (116954792): large subunit ribosomal protein L27e [K02901]
* MRPL28 (116939801): large subunit ribosomal protein L28 [K02902]
* RPL28 (116944819): large subunit ribosomal protein L28e [K02903]
* MRPL3 (116952136): large subunit ribosomal protein L3 [K02906]
* MRPL30 (116943011): large subunit ribosomal protein L30 [K02907]
* RPL30 (116957790): large subunit ribosomal protein L30e [K02908]
* RPL31 (116943660): large subunit ribosomal protein L31e [K02910]
* MRPL32 (116947130): large subunit ribosomal protein L32 [K02911]
* RPL32 (116952242): large subunit ribosomal protein L32e [K02912]
* MRPL33 (116948456): large subunit ribosomal protein L33 [K02913]
* MRPL34 (116937373): large subunit ribosomal protein L34 [K02914]
* RPL34 (116951013): large subunit ribosomal protein L34e [K02915]
* MRPL35 (116940458): large subunit ribosomal protein L35 [K02916]
* RPL35A (116952485): large subunit ribosomal protein L35Ae [K02917]
* RPL35 (116944814): large subunit ribosomal protein L35e [K02918]
* MRPL36 (116954267): large subunit ribosomal protein L36 [K02919]
* RPL36 (116953594): large subunit ribosomal protein L36e [K02920]
* 116937866: LOW QUALITY PROTEIN: 60S ribosomal protein L37a-like [K02921]
* RPL37A (116943964): 60S ribosomal protein L37a isoform X1 [K02921]
* RPL37 (116948877): large subunit ribosomal protein L37e [K02922]
* RPL38 (116955143): large subunit ribosomal protein L38e [K02923]
* RPL39 (116957203): large subunit ribosomal protein L39e [K02924]
* MRPL4 (116939767): large subunit ribosomal protein L4 [K02926]
* UBA52 (116938419): ubiquitin-large subunit ribosomal protein L40e [K02927]
* 116957516: large subunit ribosomal protein L44e [K02929]
* RPL4 (116939682): large subunit ribosomal protein L4e [K02930]
* RPL6 (116938388): large subunit ribosomal protein L6e [K02934]
* MRPL12 (116949681): large subunit ribosomal protein L7/L12 [K02935]
* RPL7A (103091680): large subunit ribosomal protein L7Ae [K02936]
* RPL7 (103091802): large subunit ribosomal protein L7e [K02937]
* RPL8 (103091715): large subunit ribosomal protein L8e [K02938]
* MRPL9 (116955007): large subunit ribosomal protein L9 [K02939]
* RPL9 (103091788): large subunit ribosomal protein L9e [K02940]
* 116945785: large subunit ribosomal protein L9e [K02940]
* RPLP0 (116939143): large subunit ribosomal protein LP0 [K02941]
* RPLP1 (116941706): large subunit ribosomal protein LP1 [K02942]
* RPLP2 (116939944): large subunit ribosomal protein LP2 [K02943]
* RPS10 (116956479): small subunit ribosomal protein S10e [K02947]
* MRPS11 (116955015): small subunit ribosomal protein S11 [K02948]
* RPS11 (116939878): small subunit ribosomal protein S11e [K02949]
* MRPS12 (116948477): small subunit ribosomal protein S12 [K02950]
* RPS12 (116951395): small subunit ribosomal protein S12e [K02951]
* RPS13 (116945636): small subunit ribosomal protein S13e [K02953]
* MRPS14 (116944952): small subunit ribosomal protein S14 [K02954]
* RPS14 (116938264): small subunit ribosomal protein S14e [K02955]
* MRPS15 (116953365): small subunit ribosomal protein S15 [K02956]
* RPS15A (116946173): small subunit ribosomal protein S15Ae [K02957]
* RPS15 (116953658): 40S ribosomal protein S15 [K02958]
* MRPS16 (116939009): small subunit ribosomal protein S16 [K02959]
* RPS16 (116944581): small subunit ribosomal protein S16e [K02960]
* MRPS17 (116950148): small subunit ribosomal protein S17 [K02961]
* RPS17 (116940265): small subunit ribosomal protein S17e [K02962]
* 116950465: small subunit ribosomal protein S17e [K02962]
* MRPS18C (116937944): small subunit ribosomal protein S18 [K02963]
* MRPS18A (116939803): small subunit ribosomal protein S18 [K02963]
* RPS18 (116958237): small subunit ribosomal protein S18e [K02964]
* RPS19 (116948165): small subunit ribosomal protein S19e [K02966]
* MRPS2 (116957464): small subunit ribosomal protein S2 [K02967]
* RPS20 (116951436): small subunit ribosomal protein S20e [K02969]
* MRPS21 (116955024): small subunit ribosomal protein S21 [K02970]
* RPS21 (116953067): small subunit ribosomal protein S21e [K02971]
* RPS23 (116952280): small subunit ribosomal protein S23e [K02973]
* RPS24 (116940184): small subunit ribosomal protein S24e [K02974]
* RPS26 (116944826): small subunit ribosomal protein S26e [K02976]
* RPS27A (116953952): ubiquitin-40S ribosomal protein S27a [K02977]
* 116953582: 40S ribosomal protein S27-like [K02978]
* RPS28 (116951903): small subunit ribosomal protein S28e [K02979]
* RPS29 (116943277): small subunit ribosomal protein S29e [K02980]
* RPS2 (103091852): small subunit ribosomal protein S2e [K02981]
* RPS3A (116954938): small subunit ribosomal protein S3Ae [K02984]
* RPS3 (103091707): small subunit ribosomal protein S3e [K02985]
* RPS4X (116952886): small subunit ribosomal protein S4e [K02987]
* MRPS5 (116947857): small subunit ribosomal protein S5 [K02988]
* RPS5 (103091729): small subunit ribosomal protein S5e [K02989]
* MRPS6 (116937204): small subunit ribosomal protein S6 [K02990]
* RPS6 (116950607): small subunit ribosomal protein S6e [K02991]
* 116951528: small subunit ribosomal protein S7 [K02992]
* RPS7 (103091740): small subunit ribosomal protein S7e [K02993]
* RPS8 (116938442): small subunit ribosomal protein S8e [K02995]
* MRPS9 (116952720): small subunit ribosomal protein S9 [K02996]
* RPS9 (116956995): small subunit ribosomal protein S9e [K02997]
* RPSA (116954222): small subunit ribosomal protein SAe [K02998]
* RACK1 (103091703): receptor of activated protein C kinase 1 [K14753]
* MRPL58 (116955127): peptidyl-tRNA hydrolase ICT1, mitochondrial [K15033; EC 3.1.1.29]
* AURKAIP1 (116937568): aurora kinase A-interacting protein (small subunit ribosomal protein S38) [K16830]
* MRPS22 (116954575): small subunit ribosomal protein S22 [K17401]
* MRPS23 (116942656): small subunit ribosomal protein S23 [K17402]
* MRPS24 (116950952): small subunit ribosomal protein S24 [K17403]
* MRPS25 (116952356): small subunit ribosomal protein S25 [K17404]
* MRPS26 (116941315): small subunit ribosomal protein S26 [K17405]
* MRPS27 (116938563): small subunit ribosomal protein S27 [K17406]
* MRPS28 (116957727): small subunit ribosomal protein S28 [K17407]
* DAP3 (116954979): small subunit ribosomal protein S29 [K17408]
* MRPS30 (116940551): small subunit ribosomal protein S30 [K17409]
* MRPS31 (116952947): small subunit ribosomal protein S31 [K17410]
* MRPS33 (116949339): small subunit ribosomal protein S33 [K17411]
* MRPS35 (116955507): small subunit ribosomal protein S35 [K17413]
* KGD4 (116939982): small subunit ribosomal protein S36 [K17414]
* MRPL37 (116953200): large subunit ribosomal protein L37 [K17418]
* MRPL38 (116949571): large subunit ribosomal protein L38 [K17419]
* MRPL39 (116955833): large subunit ribosomal protein L39 [K17420]
* MRPL41 (116953292): large subunit ribosomal protein L41 [K17422]
* MRPL42 (116942433): large subunit ribosomal protein L42 [K17423]
* MRPL43 (116940616): large subunit ribosomal protein L43 [K17424]
* MRPL44 (116956776): large subunit ribosomal protein L44 [K17425; EC 3.1.26.-]
* MRPL46 (116954992): large subunit ribosomal protein L46 [K17427]
* MRPL47 (116946918): large subunit ribosomal protein L47 [K17428]
* MRPL48 (116958068): large subunit ribosomal protein L48 [K17429]
* MRPL50 (116939087): large subunit ribosomal protein L50 [K17431]
* MRPL51 (116946996): large subunit ribosomal protein L51 [K17432]
* MRPL54 (116942078): large subunit ribosomal protein L54 [K17435]
* MRPL55 (116948946): large subunit ribosomal protein L55 [K17436]
* PTCD3 (116951447): pentatricopeptide repeat domain-containing protein 3 (small subunit ribosomal protein S39) [K17659]
